# Predicted complex CRYZ-IARS2-TARS2
Organism: Homo sapiens
Complex Portal accession: CPX-11250

Components:
CRYZ (Zeta-crystallin, UniProt Q08257)
TARS2 (Threonine--tRNA ligase, mitochondrial, UniProt Q9BW92)
IARS2 (Isoleucine--tRNA ligase, mitochondrial, UniProt Q9NSE4)

hu.MAP: huMAP3_07660.1
Evidence: machine learning method evidence used in automatic assertion (ECO:0008004)